Serine biosynthesis in Candidatus Bipolaricaulis sibiricus

Genome GCA_004102645.1 (Other_Bacteria); 3 of 4 orthologous groups present.

- SerA, Phosphoglycerate dehydrogenase (COG0111; EC 1.1.1.95): BIP78_1168 (QAA76934.1, 302 aa)
  (2R)-3-phosphoglycerate + NAD(+) = 3-phosphooxypyruvate + NADH + H(+)
- SerB, Phosphoserine phosphatase (COG0560; EC 3.1.3.3): BIP78_0276 (QAA76044.1, 215 aa)
  (1) O-phospho-L-serine + H2O = L-serine + phosphate. (2) O-phospho-D-serine + H2O = D-serine + phosphate
- GlyA, Glycine/serine hydroxymethyltransferase (COG0112; EC 2.1.2.1): BIP78_1041 (QAA76807.1, 1072 aa)
  (6R)-5,10-methylene-5,6,7,8-tetrahydrofolate + glycine + H2O = (6S)-5,6,7,8-tetrahydrofolate + L-serine
Not found in this genome: SerC (COG1932)
